EMBL GEMs Salinicoccus halodurans H3B36: Membrane Lipid Metabolism
Organism: Salinicoccus halodurans H3B36
40 reactions and 14 genes.
The model file names no subsystems; reactions are grouped by the subsystem or pathway that their identifiers have in BiGG, VMH, KEGG or MetaCyc, so a group may be only a fragment of its pathway.

1. Acetyl-CoA C-acyltransferase (decanoyl-CoA) (r) (ACACT5r), EC 2.3.1.9
   3-Oxododecanoyl-CoA + Coenzyme A => Acetyl-CoA + Decanoyl-CoA (n-C10:0CoA)  (cytosol)
   Genes: WP_046790528.1

2. Acetyl-CoA C-acetyltransferase (ACACT1r), EC 2.3.1.9
   2 Acetyl-CoA <=> Acetoacetyl-CoA + Coenzyme A  (cytosol)
   Genes: WP_046790528.1

3. 3-hydroxyacyl-CoA dehydrogenase (acetoacetyl-CoA) (HACD1), EC 1.1.1.35
   Acetoacetyl-CoA + H+ + Nicotinamide adenine dinucleotide - reduced <=> (S)-3-Hydroxybutanoyl-CoA + Nicotinamide adenine dinucleotide  (cytosol)
   Genes: WP_046790529.1 or WP_046790783.1

4. 3-hydroxyacyl-CoA dehydratase (3-hydroxybutanoyl-CoA) (ECOAH1), EC 4.2.1.55
   (S)-3-Hydroxybutanoyl-CoA <=> Crotonoyl-CoA + H2O  (cytosol)
   Genes: WP_046789736.1 or WP_046790472.1 or WP_046790529.1

5. Acyl-CoA dehydrogenase (butanoyl-CoA) (ACOAD1f), EC 1.3.99.3
   Butanoyl-CoA + Flavin adenine dinucleotide oxidized <=> Crotonoyl-CoA + Flavin adenine dinucleotide reduced  (cytosol)

6. Acetyl-CoA C-acyltransferase (butanoyl-CoA) (r) (ACACT2r), EC 2.3.1.9
   Acetyl-CoA + Butanoyl-CoA <=> 3-Oxohexanoyl-CoA + Coenzyme A  (cytosol)
   Genes: WP_046790528.1

7. 3-hydroxyacyl-CoA dehydrogenase (3-oxohexanoyl-CoA) (HACD2), EC 1.1.1.35
   3-Oxohexanoyl-CoA + H+ + Nicotinamide adenine dinucleotide - reduced <=> (S)-3-Hydroxyhexanoyl-CoA + Nicotinamide adenine dinucleotide  (cytosol)
   Genes: WP_046790529.1 or WP_046790783.1

8. 3-hydroxyacyl-CoA dehydratase (3-hydroxyhexanoyl-CoA) (ECOAH2), EC 4.2.1.74
   (S)-3-Hydroxyhexanoyl-CoA <=> H2O + Trans-Hex-2-enoyl-CoA  (cytosol)
   Genes: WP_046789736.1 or WP_046790529.1

9. Acyl-CoA dehydrogenase (hexanoyl-CoA) (ACOAD2f), EC 1.3.99.3
   Flavin adenine dinucleotide oxidized + Hexanoyl-CoA (n-C6:0CoA) <=> Flavin adenine dinucleotide reduced + Trans-Hex-2-enoyl-CoA  (cytosol)

10. Acetyl-CoA C-acyltransferase (hexanoyl-CoA) (r) (ACACT3r), EC 2.3.1.9
   Acetyl-CoA + Hexanoyl-CoA (n-C6:0CoA) <=> 3-Oxooctanoyl-CoA + Coenzyme A  (cytosol)
   Genes: WP_046790528.1

11. 3-hydroxyacyl-CoA dehydrogenase (3-oxooctanoyl-CoA) (HACD3), EC 1.1.1.35
   3-Oxooctanoyl-CoA + H+ + Nicotinamide adenine dinucleotide - reduced <=> (S)-3-Hydroxyoctanoyl-CoA + Nicotinamide adenine dinucleotide  (cytosol)
   Genes: WP_046790529.1 or WP_046790783.1

12. 3-hydroxyacyl-CoA dehydratase (3-hydroxyoctanoyl-CoA) (ECOAH3), EC 4.2.1.74
   (S)-3-Hydroxyoctanoyl-CoA <=> H2O + Trans-Oct-2-enoyl-CoA  (cytosol)
   Genes: WP_046789736.1 or WP_046790529.1

13. Acyl-CoA dehydrogenase (octanoyl-CoA) (ACOAD3f), EC 1.3.99.3
   Flavin adenine dinucleotide oxidized + Octanoyl-CoA (n-C8:0CoA) <=> Flavin adenine dinucleotide reduced + Trans-Oct-2-enoyl-CoA  (cytosol)

14. Acetyl-CoA C-acyltransferase (octanoyl-CoA) (r) (ACACT4r), EC 2.3.1.9
   Acetyl-CoA + Octanoyl-CoA (n-C8:0CoA) <=> 3-Oxodecanoyl-CoA + Coenzyme A  (cytosol)
   Genes: WP_046790528.1

15. 3-hydroxyacyl-CoA dehydrogenase (3-oxodecanoyl-CoA) (HACD4), EC 1.1.1.35
   3-Oxodecanoyl-CoA + H+ + Nicotinamide adenine dinucleotide - reduced <=> (S)-3-Hydroxydecanoyl-CoA + Nicotinamide adenine dinucleotide  (cytosol)
   Genes: WP_046790529.1 or WP_046790783.1

16. 3-hydroxyacyl-CoA dehydratase (3-hydroxydecanoyl-CoA) (ECOAH4), EC 4.2.1.74
   (S)-3-Hydroxydecanoyl-CoA <=> Trans-Dec-2-enoyl-CoA + H2O  (cytosol)
   Genes: WP_046789736.1 or WP_046790529.1

17. Acetyl-CoA C-acyltransferase (dodecanoyl-CoA) (r) (ACACT6r), EC 2.3.1.9
   Acetyl-CoA + Dodecanoyl-CoA (n-C12:0CoA) <=> 3-Oxotetradecanoyl-CoA + Coenzyme A  (cytosol)
   Genes: WP_046790528.1

18. 3-hydroxyacyl-CoA dehydrogenase (3-oxotetradecanoyl-CoA) (HACD6), EC 1.1.1.35
   3-Oxotetradecanoyl-CoA + H+ + Nicotinamide adenine dinucleotide - reduced <=> (S)-3-Hydroxytetradecanoyl-CoA + Nicotinamide adenine dinucleotide  (cytosol)
   Genes: WP_046790529.1 or WP_046790783.1

19. 3-hydroxyacyl-CoA dehydratase (3-hydroxytetradecanoyl-CoA) (ECOAH6), EC 4.2.1.74
   (S)-3-Hydroxytetradecanoyl-CoA <=> H2O + Trans-Tetradec-2-enoyl-CoA  (cytosol)
   Genes: WP_046789736.1 or WP_046790529.1

20. Acyl-CoA dehydrogenase (tetradecanoyl-CoA) (ACOAD6f), EC 1.3.99.3
   Flavin adenine dinucleotide oxidized + Tetradecanoyl-CoA (n-C14:0CoA) <=> Flavin adenine dinucleotide reduced + Trans-Tetradec-2-enoyl-CoA  (cytosol)

21. 3-cis-2-trans-enoyl-CoA isomerase (CTECOAI6), EC 5.3.3.8
   Tetradecenoyl-CoA (n-C14:1CoA) <=> Trans-Tetradec-2-enoyl-CoA  (cytosol)
   Genes: WP_046789736.1

22. Acetyl-CoA C-acyltransferase (tetradecanoyl-CoA) (r) (ACACT7r), EC 2.3.1.9
   Acetyl-CoA + Tetradecanoyl-CoA (n-C14:0CoA) <=> 3-Oxohexadecanoyl-CoA + Coenzyme A  (cytosol)
   Genes: WP_046790528.1

23. 3-hydroxyacyl-CoA dehydrogenase (3-oxohexadecanoyl-CoA) (HACD7), EC 1.1.1.35
   3-Oxohexadecanoyl-CoA + H+ + Nicotinamide adenine dinucleotide - reduced <=> (S)-3-Hydroxyhexadecanoyl-CoA + Nicotinamide adenine dinucleotide  (cytosol)
   Genes: WP_046790529.1 or WP_046790783.1

24. 3-hydroxyacyl-CoA dehydratase (3-hydroxyhexadecanoyl-CoA) (ECOAH7), EC 4.2.1.74
   (S)-3-Hydroxyhexadecanoyl-CoA <=> H2O + Trans-Hexadec-2-enoyl-CoA  (cytosol)
   Genes: WP_046789736.1 or WP_046790529.1

25. 3-cis-2-trans-enoyl-CoA isomerase (CTECOAI7), EC 5.3.3.8
   Hexadecenoyl-CoA (n-C16:1CoA) <=> Trans-Hexadec-2-enoyl-CoA  (cytosol)
   Genes: WP_046789736.1

26. Acetyl-CoA acyltransferase (hexadecanoyl-CoA), (r) (ACACT8r)
   3-Oxooctadecanoyl-CoA + Coenzyme A <=> Acetyl-CoA + Palmitoyl-CoA (n-C16:0CoA)  (cytosol)

27. Acetyl-CoA carboxylase (ACCOAC), EC 6.4.1.2
   Acetyl-CoA + ATP + Bicarbonate => ADP + H+ + Malonyl-CoA + Phosphate  (cytosol)
   Genes: (WP_046790216.1 and WP_046790425.1 and WP_046790426.1 and WP_046790766.1) or (WP_046790216.1 and WP_046790425.1 and WP_046790426.1 and WP_046791483.1) or (WP_046790425.1 and WP_046790426.1 and WP_046790766.1 and WP_046790767.1) or (WP_046790425.1 and WP_046790426.1 and WP_046790767.1 and WP_046791483.1)

28. Malonyl-CoA-ACP transacylase (MCOATA), EC 2.3.1.86
   Acyl carrier protein + Malonyl-CoA <=> Coenzyme A + Malonyl-[acyl-carrier protein]  (cytosol)
   Genes: WP_046789942.1

29. Fatty acid biosynthesis (n-C16:1) (C161SN)
   Acetoacetyl-ACP + 19 H+ + 6 Malonyl-[acyl-carrier protein] + 13 Nicotinamide adenine dinucleotide phosphate - reduced => 6 Acyl carrier protein + 6 CO2 + 7 H2O + Cis-hexadec-9-enoyl-[acyl-carrier protein] (n-C16:1) + 13 Nicotinamide adenine dinucleotide phosphate  (cytosol)

30. Acetyl-CoA ACP transacylase (ACOATA), EC 2.3.1.86
   Acyl carrier protein + Acetyl-CoA <=> Acetyl-ACP + Coenzyme A  (cytosol)
   Genes: WP_046789539.1

31. Beta-ketoacyl-ACP synthase (KAS14), EC 2.3.1.86
   Acetyl-ACP + H+ + Malonyl-[acyl-carrier protein] => Acyl carrier protein + Acetoacetyl-ACP + CO2  (cytosol)
   Genes: WP_046789539.1 and WP_046789540.1

32. Fatty acid biosynthesis (n-C18:1) (C181SN)
   Acetoacetyl-ACP + 22 H+ + 7 Malonyl-[acyl-carrier protein] + 15 Nicotinamide adenine dinucleotide phosphate - reduced => 7 Acyl carrier protein + 7 CO2 + 8 H2O + 15 Nicotinamide adenine dinucleotide phosphate + Cis-octadec-11-enoyl-[acyl-carrier protein] (n-C18:1)  (cytosol)

33. Beta-ketoacyl-ACP synthase (2) (KAS15), EC 2.3.1.180
   Acetyl-CoA + H+ + Malonyl-[acyl-carrier protein] => Acetoacetyl-ACP + CO2 + Coenzyme A  (cytosol)
   Genes: WP_046789539.1 and WP_046789540.1

34. Malonyl-ACP decarboxylase (MACPD), EC 4.1.1.87
   H+ + Malonyl-[acyl-carrier protein] => Acetyl-ACP + CO2  (cytosol)
   Genes: WP_046789540.1

35. Acyl-CoA dehydrogenase (dodecanoyl-CoA) (ACOAD5f), EC 1.3.99.3
   Dodecanoyl-CoA (n-C12:0CoA) + Flavin adenine dinucleotide oxidized => Trans-Dodec-2-enoyl-CoA + Flavin adenine dinucleotide reduced  (cytosol)

36. 3-hydroxyacyl-CoA dehydratase (3-hydroxydodecanoyl-CoA) (ECOAH5), EC 4.2.1.74
   (S)-3-Hydroxydodecanoyl-CoA <=> Trans-Dodec-2-enoyl-CoA + H2O  (cytosol)
   Genes: WP_046789736.1 or WP_046790529.1

37. 3-cis-2-trans-enoyl-CoA isomerase (CTECOAI8), EC 5.3.3.8
   Octadecenoyl-CoA (n-C18:1CoA) <=> Trans-Octadec-2-enoyl-CoA  (cytosol)
   Genes: WP_046789736.1

38. 3-hydroxyacyl-CoA dehydratase (3-hydroxyoctadecanoyl-CoA) (ECOAH8), EC 4.2.1.134
   (S)-3-Hydroxyoctadecanoyl-CoA <=> H2O + Trans-Octadec-2-enoyl-CoA  (cytosol)
   Genes: WP_046789736.1

39. 3-hydroxyacyl-CoA dehydrogenase (3-oxododecanoyl-CoA) (HACD5), EC 1.1.1.35
   3-Oxododecanoyl-CoA + H+ + Nicotinamide adenine dinucleotide - reduced <=> (S)-3-Hydroxydodecanoyl-CoA + Nicotinamide adenine dinucleotide  (cytosol)
   Genes: WP_046790529.1 or WP_046790783.1

40. 3-hydroxyacyl-CoA dehydrogenase (3-oxooctadecanoyl-CoA), peroxisomal (HACD8), EC 1.1.1.35
   3-Oxooctadecanoyl-CoA + H+ + Nicotinamide adenine dinucleotide - reduced <=> (S)-3-Hydroxyoctadecanoyl-CoA + Nicotinamide adenine dinucleotide  (cytosol)
   Genes: WP_046790783.1

Genes: WP_046790528.1, WP_046790216.1, WP_046790425.1, WP_046790426.1, WP_046790766.1, WP_046791483.1, WP_046790767.1, WP_046789539.1, WP_046789736.1, WP_046790472.1, WP_046790529.1, WP_046790783.1, WP_046789540.1, WP_046789942.1